Hypericibacter-adhaerens (paromita98/RECONSTRUCTION-OF-GENOME-SCALE-METABOLIC-MODEL): glycogen degradation I
Organism: Hypericibacter adhaerens
8 reactions and 1 gene.

1. ATP:D-glucose 6-phosphotransferase, EC 2.7.1.1, 2.7.1.2
   D-Glucose + ATP -> H+ + ADP + D-glucose-6-phosphate  (cytosol)
   Genes: NZ_CP042582_1_3193276_3194184

2. alpha-D-Glucose 1-phosphate 1,6-phosphomutase, EC 5.4.2.2, 2.7.5.1
   Glucose-1-phosphate <-> D-glucose-6-phosphate  (cytosol)

3. D-Ribose 1,5-phosphomutase, EC 5.4.2.2, 2.7.5.1
   Ribose 1-phosphate <-> ribose-5-phosphate  (cytosol)

4. ATP:beta-D-glucose 6-phosphotransferase, EC 2.7.1.1, 2.7.1.2
   ATP + beta-D-Glucose -> H+ + ADP + beta-D-Glucose 6-phosphate  (cytosol)
   Genes: NZ_CP042582_1_3193276_3194184

5. alpha-D-glucose 1,6-phosphomutase, EC 5.4.2.2, 2.7.5.1
   Glucose-1-phosphate <-> beta-D-Glucose 6-phosphate  (cytosol)

6. alpha-D-Hexose 1-phosphate 1,6-phosphomutase, EC 5.4.2.2, 2.7.5.1
   alpha-D-Hexose 1-phosphate <-> alpha-D-Hexose 6-phosphate  (cytosol)

7. D-Ribose 1,5-phosphomutase, EC 5.4.2.2, 2.7.5.1
   Ribose 1-phosphate <-> alpha-D-Ribose 5-phosphate  (cytosol)

8. ATP:alpha-D-glucose 6-phosphotransferase, EC 2.7.1.1, 2.7.1.2
   ATP + ALPHA-D-GLUCOSE -> H+ + ADP + 6-O-phosphonato-alpha-D-glucopyranose  (cytosol)
   Genes: NZ_CP042582_1_3193276_3194184